Organism: Mus musculus
Source: Rat Genome Database disease ontology annotations
Evidence codes: ISO sequence orthology

Genes annotated directly (1):
- Dynlt2b (dynein light chain Tctex-type 2B): ISO from OMIM; ISO from ClinVar PMID:17576681

Disease: Short-Rib Thoracic Dysplasia 17 with or without Polydactyly
Identifier: DOID:9001805
Synonyms: DYNLT2B-RELATED CONDITION; DYNLT2B-RELATED DISORDERS; SRTD17
Parent terms: is a asphyxiating thoracic dystrophy
